Protein biosynthesis > organelle machinery > mitochondrial ribosome > large ribosomal subunit proteome > component mtRPL14
Amborella trichopoda, MapMan bin assignment (PLAZA 5.0)

Identifier: 17.7.1.1.13
Parent bin: Protein biosynthesis > organelle machinery > mitochondrial ribosome > large ribosomal subunit proteome

Genes assigned to this bin (1):
- ATR1098G090
